Shewanella putrefaciens WS13

Carbohydrate-active enzymes of this genome, by CAZy family (locus or protein name [GenBank protein]).
Taxonomy ID: 24
Lineage: cellular organisms; Bacteria; Pseudomonadati; Pseudomonadota; Gammaproteobacteria; Alteromonadales; Shewanellaceae; Shewanella
Glycoside Hydrolases (GH) in 29 proteins; GlycosylTransferases (GT) in 24 proteins; Carbohydrate Esterases (CE) in 2 proteins; Carbohydrate-Binding Modules (CBM) in 8 proteins

GH3
  SPWS13_0242 (NagZ) [AVV82102.1]
GH20
  SPWS13_1578 [AVV83371.1]
GH23
  SPWS13_0721 (MltD) [AVV82545.1]
  SPWS13_0321 [AVV82181.1]
  SPWS13_2906 [AVV84646.1]
  SPWS13_4249 [AVV85926.1]
GH23+CBM50+CBM50
  SPWS13_3556 [AVV85263.1]
GH24
  SPWS13_0071 [AVV81942.1]
GH43
  SPWS13_0395 [AVV82246.1]
  SPWS13_0391 (fragment) [AVV82242.1]
  SPWS13_0401 [AVV82252.1]
  SPWS13_0388 [AVV82239.1]
  SPWS13_0379 [AVV82230.1]
  SPWS13_0390 (fragment) [AVV82241.1]
GH43+CBM13
  SPWS13_0396 [AVV82247.1]
GH73
  SPWS13_4307 (FlgJ) [AVV85979.1]
GH77
  SPWS13_1354 (MalQ) [AVV83163.1]
GH103
  SPWS13_4627 (MltB) [AVV86292.1]
  SPWS13_3984 (MltB) [AVV85662.1]
GH109
  SPWS13_4422 [AVV86094.1]
GH186
  SPWS13_3861 (MdoG) [AVV85539.1]
  SPWS13_0357 (MdoG) [AVV82208.1]
  SPWS13_4602 [AVV86267.1]
GHnc
  SPWS13_0476 [AVV82317.1]
  SPWS13_1628 (fragment) [AVV83421.1]
  SPWS13_3982 (RlpA) [AVV85660.1]
  SPWS13_0191 [AVV82051.1]
GT1
  SPWS13_2334 [AVV84100.1]
GT2
  SPWS13_0359 (MdoH) [AVV82210.1]
  SPWS13_2732 [AVV84475.1]
  SPWS13_2725 (fragment) [AVV84468.1]
  SPWS13_2411 [AVV84177.1]
  SPWS13_4368 [AVV86040.1]
GT4
  SPWS13_4372 (fragment) [AVV86044.1]
GT5
  SPWS13_1348 (GlgA) [AVV83157.1]
GT9
  SPWS13_2734 (OpsX) [AVV84477.1]
GT19
  SPWS13_1227 (LpxB) [AVV83036.1]
GT25
  SPWS13_2733 [AVV84476.1]
GT28
  SPWS13_2363 (MurG) [AVV84129.1]
GT30
  SPWS13_2737 (KdtA) (fragment) [AVV84480.1]
  SPWS13_2736 (KdtA) (fragment) [AVV84479.1]
GT35
  SPWS13_1350 (GlgP) (fragment) [AVV83159.1]
  SPWS13_1351 (GlgP) (fragment) [AVV83160.1]
GT51
  SPWS13_2137 (MrcB) [AVV83926.1]
  SPWS13_3809 (MtgA) [AVV85489.1]
  SPWS13_3107 (MrcA) [AVV84846.1]
GT104
  SPWS13_0569 [AVV82405.1]
GT119
  SPWS13_2364 (FtsW) [AVV84130.1]
  SPWS13_3986 (RodA) [AVV85664.1]
GT129
  SPWS13_4370 (fragment) [AVV86042.1]
GTnc
  SPWS13_4267 [AVV85944.1]
CE9
  SPWS13_1572 (NagA) [AVV83367.1]
CE11
  SPWS13_2358 (fragment) [AVV84124.1]
CBM48+GH13
  SPWS13_1353 (GlgB) [AVV83162.1]
  SPWS13_1352 (TreX) [AVV83161.1]
CBM50
  SPWS13_2769 [AVV84509.1]
  SPWS13_3536 (AmiA) [AVV85243.1]
  SPWS13_4122 (NlpD) [AVV85800.1]
CBM50+CBM50+CBM50
  SPWS13_0722 (MltD) [AVV82546.1]